One subsystem of EMBL GEMs Xanthomonas citri pv vignicola CFBP7111, a genome-scale metabolic model of Xanthomonas citri pv vignicola CFBP7111: 20 reactions and 16 genes.
The model file names no subsystems; reactions are grouped by the subsystem or pathway that their identifiers have in BiGG, VMH, KEGG or MetaCyc, so a group may be only a fragment of its pathway.

- D-Arabinose 5-phosphate + H2O + Phosphoenolpyruvate -> 3-Deoxy-D-manno-octulosonate 8-phosphate + Phosphate in the cytosol. 3-deoxy -D-manno-octulosonic -acid 8-phosphate synthase (EC 2.5.1.55), encoded by WP_007966794.1.
- H2O + 3-Deoxy-D-manno-octulosonate 8-phosphate -> 3-Deoxy-D-manno-2-octulosonate + Phosphate in the cytosol. 3-deoxy-manno-octulosonate-8-phosphatase (EC 3.1.3.45), encoded by WP_007964352.1.
- CTP + 3-Deoxy-D-manno-2-octulosonate -> CMP-3-deoxy-D-manno-octulosonate + Diphosphate in the cytosol. 3-deoxy-manno-octulosonate cytidylyltransferase (EC 2.7.7.38), encoded by WP_089112444.1.
- CMP-3-deoxy-D-manno-octulosonate + 2,3,2'3'-Tetrakis(beta-hydroxymyristoyl)-D-glucosaminyl-1,6-beta-D-glucosamine 1,4'-bisphosphate -> CMP + H+ + KDO-lipid IV(A) in the cytosol. 3-deoxy-D-manno-octulosonic acid transferase (EC 2.4.99.12), encoded by WP_089111789.1.
- CMP-3-deoxy-D-manno-octulosonate + KDO-lipid IV(A) -> CMP + H+ + KDO(2)-lipid IV(A) in the cytosol. 3-deoxy-D-manno-octulosonic acid transferase (EC 2.4.99.13), encoded by WP_089111789.1.
- Dodecanoyl-ACP (n-C12:0ACP) + KDO(2)-lipid IV(A) -> Acyl carrier protein + KDO(2)-lipid IV(A) with laurate in the cytosol. Endotoxin Synthesis (lauroyl transferase) (EC 2.3.1.241), encoded by WP_089111788.1.
- (R)-3-Hydroxytetradecanoyl-[acyl-carrier protein] + UDP-N-acetyl-D-glucosamine <-> Acyl carrier protein + UDP-3-O-(3-hydroxytetradecanoyl)-N-acetylglucosamine in the cytosol. UDP-N-acetylglucosamine acyltransferase (EC 2.3.1.129), encoded by WP_003485381.1 or (WP_002814322.1 and WP_003485381.1).
- H2O + UDP-3-O-(3-hydroxytetradecanoyl)-N-acetylglucosamine -> Acetate + UDP-3-O-(3-hydroxytetradecanoyl)-D-glucosamine in the cytosol. UDP-3-O-acetylglucosamine deacetylase (EC 3.5.1.108), encoded by WP_007968718.1.
- (R)-3-Hydroxytetradecanoyl-[acyl-carrier protein] + UDP-3-O-(3-hydroxytetradecanoyl)-D-glucosamine -> Acyl carrier protein + H+ + UDP-2,3-bis(3-hydroxytetradecanoyl)glucosamine in the cytosol. UDP-3-O-(3-hydroxymyristoyl)glucosamine acyltransferase (EC 2.3.1.191), encoded by WP_089112760.1.
- 2,3-Bis(3-hydroxytetradecanoyl)-beta-D-glucosaminyl 1-phosphate + UDP-2,3-bis(3-hydroxytetradecanoyl)glucosamine -> H+ + Lipid A Disaccharide + UDP in the cytosol. Lipid A disaccaride synthase (EC 2.4.1.182), encoded by WP_089112761.1.
- ATP + Lipid A Disaccharide -> ADP + H+ + 2,3,2'3'-Tetrakis(beta-hydroxymyristoyl)-D-glucosaminyl-1,6-beta-D-glucosamine 1,4'-bisphosphate in the cytosol. Tetraacyldisaccharide 4'kinase (EC 2.7.1.130), encoded by WP_007969358.1.
- H2O + UDP-2,3-bis(3-hydroxytetradecanoyl)glucosamine -> 2 H+ + 2,3-Bis(3-hydroxytetradecanoyl)-beta-D-glucosaminyl 1-phosphate + UMP in the cytosol. UDP-sugar hydrolase (EC 3.6.1.54), encoded by WP_089112967.1.
- KDO(2)-lipid IV(A) with laurate + Myristoyl-ACP (n-C14:0ACP) -> Acyl carrier protein + KDO(2)-lipid (A) in the cytosol. Endotoxin Synthesis (myristoyl transferase) (EC 2.3.1.243), no gene assigned.
- ATP [cytosol] + H2O [cytosol] + KDO(2)-lipid (A) [cytosol] -> ADP [cytosol] + H+ [cytosol] + Phosphate [cytosol] + KDO(2)-lipid (A) [periplasm]. Lipid A transport via ABC system (periplasm), encoded by WP_088370801.1 or WP_089112727.1.
- KDO(2)-lipid (A) + Phosphatidylethanolamine (dihexadec-9enoyl, n-C16:1) -> 1,2-Diacyl-sn-glycerol (dihexadec-9-enoyl, n-C16:1) + Phosphoethanolamine KDO(2)-lipid (A) in the periplasm. Phosphoethanolamine transferase (c-C16:1), encoded by WP_007967559.1.
- Phosphoethanolamine KDO(2)-lipid (A) [periplasm] -> Phosphoethanolamine KDO(2)-lipid (A) [extracellular space]. Phosphoethanolamine lipid A transport via vector (periplasm to extracellular), no gene assigned.
- Cis-hexadec-9-enoyl-[acyl-carrier protein] (n-C16:1) + KDO(2)-lipid IV(A) -> Acyl carrier protein + KDO(2)-lipid IV(A) with palmitoleoyl in the cytosol. Endotoxin Synthesis (palmitoleoyl ACP), encoded by WP_089111563.1.
- KDO(2)-lipid IV(A) with palmitoleoyl + Myristoyl-ACP (n-C14:0ACP) -> Acyl carrier protein + Cold adapted KDO(2)-lipid (A) in the cytosol. Endotoxin Synthesis (myristoyl transferase), no gene assigned.
- ATP [cytosol] + H2O [cytosol] + Cold adapted KDO(2)-lipid (A) [cytosol] -> ADP [cytosol] + H+ [cytosol] + Phosphate [cytosol] + Cold adapted KDO(2)-lipid (A) [periplasm]. Lipid (cold) A transport via ABC system (periplasm), encoded by WP_088370801.1.
- Cold adapted KDO(2)-lipid (A) [periplasm] -> Cold adapted KDO(2)-lipid (A) [extracellular space]. Cold lipid A transport via vector (periplasm to extracellular), no gene assigned.

Genes: WP_089111788.1, WP_089111563.1, WP_089112444.1, WP_007964352.1, WP_007966794.1, WP_088370801.1, WP_089112727.1, WP_089112761.1, WP_089111789.1, WP_007967559.1, WP_007969358.1, WP_089112760.1, WP_003485381.1, WP_002814322.1, WP_007968718.1, WP_089112967.1

Subsystem: Lipopolysaccharide Biosynthesis / Recycling